Organism: Venturia nashicola. Proteins placed by automatic annotation (unreviewed entries).

Sub-pathway: L-alanine and anthranilate from L-kynurenine
Step 1 of 1: kynureninase (EC 3.7.1.3). Genes: BNA5 (E6O75_ATG03984, A0A4Z1PBR6), BNA5 (E6O75_ATG04461, A0A4Z1PIG1)
  3-hydroxy-L-kynurenine + H2O = 3-hydroxyanthranilate + L-alanine + H(+) [RHEA:25143]
  L-kynurenine + H2O = anthranilate + L-alanine + H(+) [RHEA:16813]

Pathway: L-kynurenine degradation (amino-acid degradation) in Venturia nashicola.
